Organism: Cryobacterium tagatosivorans. Proteins placed by automatic annotation (unreviewed entries).

Sub-pathway: L-threonine from L-aspartate
Step 1 of 5: aspartate kinase (EC 2.7.2.4). Genes: E3O23_03855 (A0A4R8UIS8)
  L-aspartate + ATP = 4-phospho-L-aspartate + ADP [RHEA:23776]
Step 2 of 5: aspartate-semialdehyde dehydrogenase (EC 1.2.1.11). Genes: asd (E3O23_03860, A0A4R8UG99)
  L-aspartate 4-semialdehyde + phosphate + NADP(+) = 4-phospho-L-aspartate + NADPH + H(+) [RHEA:24284]
Step 3 of 5: homoserine dehydrogenase (EC 1.1.1.3). Genes: E3O23_12820 (A0A4R8UDY1)
  L-homoserine + NAD(+) = L-aspartate 4-semialdehyde + NADH + H(+) [RHEA:15757]
  L-homoserine + NADP(+) = L-aspartate 4-semialdehyde + NADPH + H(+) [RHEA:15761]
Step 4 of 5: homoserine kinase (EC 2.7.1.39). Genes: thrB (E3O23_12810, A0A4R8UC16)
  L-homoserine + ATP = O-phospho-L-homoserine + ADP + H(+) [RHEA:13985]
Step 5 of 5: threonine synthase (EC 4.2.3.1). Genes: E3O23_12815 (A0A4R8UD94)
  O-phospho-L-homoserine + H2O = L-threonine + phosphate [RHEA:10840]

Pathway: L-threonine biosynthesis (amino-acid biosynthesis) in Cryobacterium tagatosivorans.
